Organism: Rattus norvegicus (translated from human by orthology)
Evidence: text mining, prediction, high-throughput screens or automatic expansion of pathway diagrams; not curated as such by hand

Text-mined or predicted regulation:
1. Transcription factors without a cited paper, each regulates transcription of [this gene product]: A0A8I5ZMQ8, Mitf [PAZAR, DoRothEA confidence D]; Egr1 [JASPAR, PAZAR, DoRothEA confidence C]; Mnt [ARACNe-GTEx, ReMap, DoRothEA confidence C]

Target: A6JS88
Identifier: A6JS88